MapMan bin: Redox homeostasis > thiol-based redox regulation > thioredoxin activities > plastidial thioredoxin (WCRKC)
Species: Ananas comosus
Database: MapMan bin assignment (PLAZA 5.0)
Identifier: 10.4.3.9
Parent bin: Redox homeostasis > thiol-based redox regulation > thioredoxin activities

Genes assigned to this bin (2):
- LOC109711183 (thioredoxin-like 3-1, chloroplastic)
- Aco006891
